One subsystem of SRR22360836_bin.4 (ParkinsonLab/Chicken_microbiome), a genome-scale metabolic model of Massilicoli timonensis: 5 reactions and 5 genes.
The model file names no subsystems; reactions are grouped by the subsystem or pathway that their identifiers have in BiGG, VMH, KEGG or MetaCyc, so a group may be only a fragment of its pathway.

1. L-Arginine:tRNA(Arg) ligase (AMP-forming), EC 6.1.1.19
   ATP + L-Arginine + tRNA(Arg) <=> PPi + H+ + AMP + L-Arginyl-tRNA  (cytosol)
   Genes: k141_84600_3559_1907

2. L-Methionine:tRNAMet ligase (AMP-forming), EC 6.1.1.10
   ATP + L-Methionine + tRNA(Met) <=> PPi + H+ + AMP + L-Methionyl-tRNA  (cytosol)
   Genes: k141_17469_1241_3

3. L-Threonine:tRNA(Thr) ligase (AMP-forming), EC 6.1.1.3
   ATP + L-Threonine + tRNA(Thr) <=> PPi + 2 H+ + AMP + L-Threonyl-tRNA(Thr)  (cytosol)
   Genes: k141_98825_1_1347

4. L-Glutamate:tRNA(Glu) ligase (AMP-forming), EC 6.1.1.17
   ATP + L-Glutamate + tRNA-Glu => PPi + H+ + AMP + L-Glutamyl-tRNA-Glu  (cytosol)
   Genes: k141_102449_3_1301

5. Lysyl-tRNA synthetase, EC 6.1.1.6
   ATP + L-Lysine + tRNA(Lys) <=> PPi + H+ + AMP + L-Lysine-tRNA (Lys)  (cytosol)
   Genes: k141_62049_492_1970

Subsystem: tRNA charging